Organism: Diaphorobacter nitroreducens SL-205, genome GCF_002214645.1 (Betaproteobacteria); 3 of 10 orthologous groups of one pathway present.

- AceF, Pyruvate/2-oxoglutarate dehydrogenase complex, dihydrolipoamide acyltransferase (E2) component (COG0508; EC 2.3.1.12): BA022_RS04150 (WP_088886613.1, 421 aa), BA022_RS05960 (WP_088886876.1, 619 aa), BA022_RS05965 (WP_088886877.1, 563 aa)
  N(6)-[(R)-dihydrolipoyl]-L-lysyl-[protein] + acetyl-CoA = N(6)-[(R)-S(8)-acetyldihydrolipoyl]-L-lysyl-[protein] + CoA
- PorG, Pyruvate:ferredoxin oxidoreductase or related 2-oxoacid:ferredoxin oxidoreductase, gamma subunit (COG1014; EC 1.2.7.1): BA022_RS15930 (WP_088888095.1, 1206 aa)
  2 oxidized [2Fe-2S]-[ferredoxin] + pyruvate + CoA = 2 reduced [2Fe-2S]-[ferredoxin] + acetyl-CoA + CO2 + H(+)
- AceE, Pyruvate dehydrogenase complex, dehydrogenase (E1) component (COG2609; EC 1.2.4.1): BA022_RS02795 (WP_088886486.1, 890 aa), BA022_RS05970 (WP_088886878.1, 898 aa)
  N(6)-[(R)-lipoyl]-L-lysyl-[protein] + pyruvate + H(+) = N(6)-[(R)-S(8)-acetyldihydrolipoyl]-L-lysyl-[protein] + CO2
Not found in this genome: AcoB (COG0022), PorA (COG0674), PorB (COG1013), AcoA (COG1071), PorD (COG1144), PflD (COG1882), PDC1 (COG3961)

Pathway or system: Pyruvate oxidation.
